A KEGG organism pathway
Organism: Streptococcus parasanguinis ATCC 15912 (Prokaryotes > Bacteria > Bacilli > Streptococcus)
The steps and any description are KEGG's general ones. This genome's genes are matched to them by orthology.

Reaction sequence 1
1) Acetyl-CoA <=> Acetyl phosphate. Acetyl-CoA + Orthophosphate <=> CoA + Acetyl phosphate (R00230, EC 2.3.1.8). Catalysed by phosphate acetyltransferase: pta (HMPREF0833_10454).
2) Acetyl phosphate <=> Acetate. ATP + Acetate <=> ADP + Acetyl phosphate (R00315, EC 2.7.2.1). Catalysed by acetate kinase: ackA (HMPREF0833_11663).

Further reactions
  L-Alanine <=> Pyruvate. L-Alanine + NAD+ + H2O <=> Pyruvate + Ammonia + NADH + H+ (R00396, EC 1.4.1.1). Catalysed by alanine dehydrogenase: ald (HMPREF0833_10934).

This pathway is Taurine and hypotaurine metabolism - Streptococcus parasanguinis ATCC 15912.
KEGG pathway scp00430
Class: Metabolism > Metabolism of other amino acids

Modules complete in this genome
  Phosphate acetyltransferase-acetate kinase pathway, acetyl-CoA => acetate (M00579)
